Galactose metabolism in Paenibacillus yonginensis

Class: Carbohydrate metabolism. Proteins placed by automatic annotation (unreviewed entries).

Member: galactokinase (EC 2.7.1.6). Genes: galK (AWM70_13025, A0A1B1N1X8)
  alpha-D-galactose + ATP = alpha-D-galactose 1-phosphate + ADP + H(+) [RHEA:13553]
Member: UDP-glucose--hexose-1-phosphate uridylyltransferase (EC 2.7.7.12). Genes: galT (AWM70_13015, A0A1B1N733)
  alpha-D-galactose 1-phosphate + UDP-alpha-D-glucose = alpha-D-glucose 1-phosphate + UDP-alpha-D-galactose [RHEA:13989]
Member: UDP-glucose 4-epimerase (EC 5.1.3.2). Genes: AWM70_13020 (A0A1B1N1X5)
  UDP-alpha-D-glucose = UDP-alpha-D-galactose [RHEA:22168]
